A KEGG organism pathway
Organism: Pseudomonas gorinensis (Prokaryotes > Bacteria > other Gammaproteobacteria > Pseudomonas)
Genes are placed on KEGG's reference pathway by orthology. The organism may not use every step.
Only part of this genome's gene assignments is listed here.

Genes
* U771_28430: DNA-directed RNA polymerase subunit alpha [K03040; EC 2.7.7.6]
* rpoB (U771_28585): DNA-directed RNA polymerase subunit beta [K03043; EC 2.7.7.6]
* U771_28580: DNA-directed RNA polymerase subunit beta' [K03046; EC 2.7.7.6]
* U771_30965: DNA-directed RNA polymerase subunit omega [K03060; EC 2.7.7.6]

This pathway is RNA polymerase - Pseudomonas gorinensis.
KEGG pathway psk03020
Class: Genetic Information Processing > Transcription
